# Glycosaminoglycan biosynthesis - chondroitin sulfate / dermatan sulfate - Hippoglossus stenolepis (Pacific halibut)
KEGG pathway hsp00532
Organism: Hippoglossus stenolepis (Pacific halibut) (Eukaryotes > Animals > Fishes > other Teleostei)
The steps and any description are KEGG's general ones. This genome's genes are matched to them by orthology.
Class: Metabolism > Glycan biosynthesis and metabolism

Glycosaminoglycans (GAGs) are linear polysaccharide chains consisting of repeating disaccharide units and form proteglycans by covalently attaching to their core proteins. Chondroitin sulfate (CS) is a glycosaminoglycan with the disaccharide unit of beta-D-galactosamine (GalNAc) and beta-D-glucuronic acid (GlcA), and often modified with ester-linked sulfate at certain positions. Dermatan sulfate (DS) is a modified form of CS, in which a portion of D-glucuronate residues is epimerized to L-iduronates (IdoA). CS and DS are linked to serine residues in core proteins via a linkage tetrasaccharide formed by the transfer of xylose and three more residues. The assembly process of CS is initiated by transferring GalNAc residue to the linkage tetrasaccharide. The polymerization is catalyzed by bifunctional enzymes (chondroitin synthases) possessing both beta 1,3 glucuronosyltransferase and beta 1,4 N-acetylgalactosaminyltransferase activities. Chondroitin polymerization also requires the action of the chondroitin polymerizing factor. There are various O-sulfation patterns in CS and DS, where 4-O sulfation and 6-O sulfation of GalNAc and 2-O-sulfation of the uronic acids (GlcA / IdoA) are mainly found.

## Glycosaminoglycan biosynthesis, linkage tetrasaccharide (module M00057, complete in this genome)
1) [Protein]-L-serine => (Xyl)1 (Ser)1. UDP-D-xylose + [Protein]-L-serine <=> UDP + G00154 (R05925, EC 2.4.2.26). Catalysed by protein xylosyltransferase: xylt1 (118121504), xylt2 (118123255), 118124101.
2) (Xyl)1 (Ser)1 => (Gal)1 (Xyl)1 (Ser)1. UDP-D-galactose + G00154 <=> UDP + G00155 (R05926, EC 2.4.1.133). Catalysed by xylosylprotein 4-beta-galactosyltransferase: b4galt7 (118112723).
3) (Gal)1 (Xyl)1 (Ser)1 => (Gal)2 (Xyl)1 (Ser)1. UDP-D-galactose + G00155 <=> UDP + G00156 (R05927, EC 2.4.1.134). Catalysed by galactosylxylosylprotein 3-beta-galactosyltransferase: b3galt6 (118105344).
4) (Gal)2 (Xyl)1 (Ser)1 => (Gal)2 (GlcA)1 (Xyl)1 (Ser)1. UDP-D-glucuronate + G00156 <=> UDP + G00157 (R05928, EC 2.4.1.135). Catalysed by galactosylgalactosylxylosylprotein 3-beta-glucuronosyltransferase 3: b3gat3 (118102862).

## Glycosaminoglycan biosynthesis, chondroitin sulfate backbone (module M00058, complete in this genome)
1) (Gal)2 (GlcA)1 (Xyl)1 (Ser)1 => (Gal)2 (GalNAc)1 (GlcA)1 (Xyl)1 (Ser)1. UDP-N-acetyl-D-galactosamine + G00157 <=> UDP + G00158 (R05929, EC 2.4.1.174). Catalysed by chondroitin sulfate N-acetylgalactosaminyltransferase 1/2: 118115258, csgalnact2 (118118841), csgalnact1a (118125681).
2) (Gal)2 (GalNAc)1 (GlcA)1 (Xyl)1 (Ser)1 => (Gal)2 (GalNAc)1 (GlcA)2 (Xyl)1 (Ser)1. UDP-D-glucuronate + G00158 <=> UDP + G00159 (R05931, EC 2.4.1.226). Catalysed by chondroitin polymerizing factor: chpfa (118120102); chondroitin polymerizing factor 2: chpf2 (118098870); chondroitin sulfate synthase: chsy1 (118109404), chsy3 (118125564).
3) (Gal)2 (GalNAc)1 (GlcA)2 (Xyl)1 (Ser)1 => (Gal)2 (GalNAc)2 (GlcA)2 (Xyl)1 (Ser)1. UDP-N-acetyl-D-galactosamine + G00159 <=> UDP + G00160 (R05932, EC 2.4.1.175). Catalysed by chondroitin polymerizing factor: chpfa; chondroitin sulfate synthase: chsy1, chsy3.

## Further reactions
- Chondroitin <=> Dermatan (R04104, EC 5.1.3.19). Catalysed by chondroitin-glucuronate 5-epimerase: 118098749, dse (118099343).

## Other genes on the map
- chst11 (118101966): carbohydrate sulfotransferase 11 [K01017; EC 2.8.2.5]
- chst13 (118105026): carbohydrate sulfotransferase 11 [K01017; EC 2.8.2.5]
- 118111248: carbohydrate sulfotransferase 11 isoform X1 [K01017; EC 2.8.2.5]
- chst3b (118100112): carbohydrate sulfotransferase 3b [K01020; EC 2.8.2.17]
- chst3a (118119493): carbohydrate sulfotransferase 3a [K01020; EC 2.8.2.17]
- usta (118099461): dermatan/chondrotin sulfate uronyl 2-O-sulfotransferase UST [K03193; EC 2.8.2.-]
- 118102608: carbohydrate sulfotransferase 12-like [K04742; EC 2.8.2.5]
- 118102609: carbohydrate sulfotransferase 12-like [K04742; EC 2.8.2.5]
- 118102610: carbohydrate sulfotransferase 12 isoform X1 [K04742; EC 2.8.2.5]
- 118123186: carbohydrate sulfotransferase 12 [K04742; EC 2.8.2.5]
- 118124027: carbohydrate sulfotransferase 12 [K04742; EC 2.8.2.5]
- chst7 (118120729): carbohydrate sulfotransferase 7 [K04743; EC 2.8.2.17]
- chst14 (118121376): carbohydrate sulfotransferase 14 [K08105; EC 2.8.2.35]
- 118100984: carbohydrate sulfotransferase 15 [K08106; EC 2.8.2.33]
- 118119053: carbohydrate sulfotransferase 15 [K08106; EC 2.8.2.33]

## Modules complete in this genome
- Glycosaminoglycan biosynthesis, linkage tetrasaccharide (M00057)
- Glycosaminoglycan biosynthesis, chondroitin sulfate backbone (M00058)
